Pathway: Citrate cycle (TCA cycle) - Naasia aerilata
KEGG pathway naei00020
Organism: Naasia aerilata (Prokaryotes > Bacteria > Actinomycetota > Naasia)
The steps and any description are KEGG's general ones. This genome's genes are matched to them by orthology.
Only part of this genome's gene assignments is listed here.
Class: Metabolism > Carbohydrate metabolism

The citrate cycle (TCA cycle, Krebs cycle) is an important aerobic pathway for the final steps of the oxidation of carbohydrates and fatty acids. The cycle starts with acetyl-CoA, the activated form of acetate, derived from glycolysis and pyruvate oxidation for carbohydrates and from beta oxidation of fatty acids. The two-carbon acetyl group in acetyl-CoA is transferred to the four-carbon compound of oxaloacetate to form the six-carbon compound of citrate. In a series of reactions two carbons in citrate are oxidized to CO2 and the reaction pathway supplies NADH for use in the oxidative phosphorylation and other metabolic processes. The pathway also supplies important precursor metabolites including 2-oxoglutarate. At the end of the cycle the remaining four-carbon part is transformed back to oxaloacetate. According to the genome sequence data, many organisms seem to lack genes for the full cycle, but contain genes for specific segments.

## Citrate cycle, second carbon oxidation, 2-oxoglutarate => oxaloacetate (module M00011, complete in this genome)
Step 1: 2-Oxoglutarate + Enzyme N6-(lipoyl)lysine => [Dihydrolipoyllysine-residue succinyltransferase] S-succinyldihydrolipoyllysine. 2-Oxoglutarate + Thiamin diphosphate <=> 3-Carboxy-1-hydroxypropyl-ThPP + CO2 (R00621, EC 1.2.4.2). Catalysed by multifunctional 2-oxoglutarate metabolism enzyme: kgd (GCM126_02100). Then: 3-Carboxy-1-hydroxypropyl-ThPP + Enzyme N6-(lipoyl)lysine <=> [Dihydrolipoyllysine-residue succinyltransferase] S-succinyldihydrolipoyllysine + Thiamin diphosphate (R03316, EC 1.2.4.2). Catalysed by multifunctional 2-oxoglutarate metabolism enzyme: kgd. Alternatively: 2-Oxoglutarate + Enzyme N6-(lipoyl)lysine <=> [Dihydrolipoyllysine-residue succinyltransferase] S-succinyldihydrolipoyllysine + CO2 (R01700, EC 1.2.4.2). Catalysed by multifunctional 2-oxoglutarate metabolism enzyme: kgd.
Step 2: [Dihydrolipoyllysine-residue succinyltransferase] S-succinyldihydrolipoyllysine <=> Succinyl-CoA + Enzyme N6-(dihydrolipoyl)lysine. Succinyl-CoA + Enzyme N6-(dihydrolipoyl)lysine <=> CoA + [Dihydrolipoyllysine-residue succinyltransferase] S-succinyldihydrolipoyllysine (R02570, EC 2.3.1.61). Catalysed by multifunctional 2-oxoglutarate metabolism enzyme: kgd.
Step 3: Enzyme N6-(dihydrolipoyl)lysine <=> Enzyme N6-(lipoyl)lysine. Enzyme N6-(dihydrolipoyl)lysine + NAD+ <=> Enzyme N6-(lipoyl)lysine + NADH + H+ (R07618, EC 1.8.1.4). Catalysed by dihydrolipoyl dehydrogenase: pdhD (GCM126_27170).
Step 4: Succinyl-CoA <=> Succinate. ATP + Succinate + CoA <=> ADP + Orthophosphate + Succinyl-CoA (R00405, EC 6.2.1.5). Catalysed by succinyl-CoA synthetase alpha subunit: sucD (GCM126_08610); succinyl-CoA synthetase beta subunit: GCM126_08630.
Step 5: Succinate <=> Fumarate. Quinone + Succinate <=> Hydroquinone + Fumarate (R02164, EC 1.3.5.1). Catalysed by succinate dehydrogenase flavoprotein subunit: GCM126_17490; succinate dehydrogenase iron-sulfur subunit: GCM126_17480.
Step 6: Fumarate <=> (S)-Malate. (S)-Malate <=> Fumarate + H2O (R01082, EC 4.2.1.2). Catalysed by fumarate hydratase, class II: fumC (GCM126_05700).
Step 7: (S)-Malate => Oxaloacetate. (S)-Malate + Quinone <=> Oxaloacetate + Hydroquinone (R00361, EC 1.1.5.4). Catalysed by malate dehydrogenase (quinone): mqo (GCM126_16560).

## Citrate cycle, first carbon oxidation, oxaloacetate => 2-oxoglutarate (module M00010, complete in this genome)
Step 1: Oxaloacetate + Acetyl-CoA <=> Citrate. Citrate + CoA <=> Acetyl-CoA + H2O + Oxaloacetate (R00351, EC 2.3.3.1, 2.3.3.5). Catalysed by citrate synthase: gltA (GCM126_05060), GCM126_33660; 2-methylcitrate synthase: GCM126_33090.
Step 2: Citrate <=> Isocitrate. Reaction R01325 then R01900 or R01324.
Step 3: Isocitrate => 2-Oxoglutarate. Isocitrate + NADP+ <=> Oxalosuccinate + NADPH + H+ (R01899, EC 1.1.1.42). Catalysed by isocitrate dehydrogenase: icd (GCM126_08510). Then: Oxalosuccinate <=> 2-Oxoglutarate + CO2 (R00268, EC 1.1.1.42). Catalysed by isocitrate dehydrogenase: icd. Alternatively: Isocitrate + NADP+ <=> 2-Oxoglutarate + CO2 + NADPH + H+ (R00267, EC 1.1.1.42). Catalysed by isocitrate dehydrogenase: icd.

## Further reactions
  Oxaloacetate => Phosphoenolpyruvate. GTP + Oxaloacetate <=> GDP + Phosphoenolpyruvate + CO2 (R00431, EC 4.1.1.32). Catalysed by phosphoenolpyruvate carboxykinase (GTP): pckG (GCM126_14370).
  Oxaloacetate => Phosphoenolpyruvate. ITP + Oxaloacetate <=> IDP + Phosphoenolpyruvate + CO2 (R00726, EC 4.1.1.32). Catalysed by phosphoenolpyruvate carboxykinase (GTP): pckG.

## Modules complete in this genome
  Citrate cycle, first carbon oxidation, oxaloacetate => 2-oxoglutarate (M00010)
  Citrate cycle, second carbon oxidation, 2-oxoglutarate => oxaloacetate (M00011)
  Gluconeogenesis, oxaloacetate => fructose-6P (M00003)
  Methylcitrate cycle (M00982)
